# Dioxin degradation - Uruburuella testudinis
KEGG pathway ute00621
Organism: Uruburuella testudinis (Prokaryotes > Bacteria > Betaproteobacteria > Uruburuella)
Genes are placed on KEGG's reference pathway by orthology. The organism may not use every step.
Only part of this genome's gene assignments is listed here.
Class: Metabolism > Xenobiotics biodegradation and metabolism

Dioxins and dioxin-like compounds, including PCDDs, PCDFs and PCBs, are persistent organic pollutants (POPs) that are resistant to environmental degradation. However, POPs can be degraded by certain microorganisms with acquisition of a novel set of enzymes, such as biphenyl degradation by Paraburkholderia xenovorans LB400 involving four novel enzymes encoded in operon-like structures. DDT, another POP, and carbazol are also known to be degraded in similar pathways.

## Reactions
* 2-Hydroxymuconate <=> gamma-Oxalocrotonate (R03966, EC 5.3.2.6). Catalysed by 4-oxalocrotonate tautomerase: LVJ83_03895.
